Organism: Lotus japonicus
Source: MapMan bin assignment (MapMan store resource 543)

Genes assigned to this bin (1):
- lotjagi5g1v0174900

MapMan bin: Cell division > cell cycle organisation > cell cycle control > regulatory protein (FBL17)
Identifier: 13.2.1.6
Parent bin: Cell division > cell cycle organisation > cell cycle control
